# Glyoxylate and dicarboxylate metabolism - Janibacter alittae
KEGG pathway jai00630
Organism: Janibacter alittae (Prokaryotes > Bacteria > Actinomycetota > Janibacter)
The steps and any description are KEGG's general ones. This genome's genes are matched to them by orthology.
Only part of this genome's gene assignments is listed here.
Class: Metabolism > Carbohydrate metabolism

Propanoyl-CoA metabolism, propanoyl-CoA => succinyl-CoA (module M00741, partly present)
(1) Propanoyl-CoA => (S)-Methylmalonyl-CoA. Reaction R01859.
(2) (S)-Methylmalonyl-CoA => (R)-Methylmalonyl-CoA. (R)-Methylmalonyl-CoA <=> (S)-Methylmalonyl-CoA (R02765, EC 5.1.99.1). Catalysed by methylmalonyl-CoA/ethylmalonyl-CoA epimerase: mce (V1351_04380).
(3) (R)-Methylmalonyl-CoA <=> Succinyl-CoA (R00833, EC 5.4.99.2). Catalysed by methylmalonyl-CoA mutase: V1351_02905.

Further reactions
- Acetyl-CoA => Acetoacetyl-CoA. 2 Acetyl-CoA <=> CoA + Acetoacetyl-CoA (R00238, EC 2.3.1.9). Catalysed by acetyl-CoA C-acetyltransferase: V1351_04385, V1351_07770.
- (2S)-Ethylmalonyl-CoA <=> (2R)-Ethylmalonyl-CoA (R09979, EC 5.1.99.1). Catalysed by methylmalonyl-CoA/ethylmalonyl-CoA epimerase: mce.
- Glycine => L-Serine. 5,10-Methylenetetrahydrofolate + Glycine + H2O <=> Tetrahydrofolate + L-Serine (R00945, EC 2.1.2.1). Catalysed by glycine hydroxymethyltransferase: glyA (V1351_04260).
- Glycine => Ammonia. Glycine + Tetrahydrofolate + NAD+ <=> 5,10-Methylenetetrahydrofolate + Ammonia + CO2 + NADH + H+ (R01221, EC 1.4.1.27). Catalysed by glycine cleavage system P protein (glycine dehydrogenase): gcvP (V1351_08045); dihydrolipoyl dehydrogenase: lpdA (V1351_06640), lpdA (V1351_10475); glycine cleavage system T protein (aminomethyltransferase): gcvT (V1351_06650); glycine cleavage system H protein: gcvH (V1351_08020).
- Formate <=> CO2. Formate + NAD+ <=> H+ + CO2 + NADH (R00519, EC 1.17.1.9). Catalysed by formate dehydrogenase major subunit: fdh (V1351_14970); formate dehydrogenase iron-sulfur subunit: V1351_14975.
- 2-Oxoglutarate + Glyoxylate => 2-Hydroxy-3-oxoadipate. 2-Hydroxy-3-oxoadipate + CO2 <=> 2-Oxoglutarate + Glyoxylate (R00474, EC 2.2.1.5). Catalysed by multifunctional 2-oxoglutarate metabolism enzyme: V1351_04125.
- L-Glutamate => L-Glutamine. ATP + L-Glutamate + Ammonia <=> ADP + Orthophosphate + L-Glutamine (R00253, EC 6.3.1.2). Catalysed by glutamine synthetase: glnA (V1351_06580), glnA (V1351_09605).
- D-Glycerate => 2-Phospho-D-glycerate. D-Glycerate + ATP <=> 2-Phospho-D-glycerate + ADP (R08572, EC 2.7.1.165). Catalysed by glycerate 2-kinase: V1351_06230, V1351_06700.
- N-Formylderivatives => Formate. 10-Formyltetrahydrofolate + H2O <=> Formate + Tetrahydrofolate (R00944, EC 3.5.1.10). Catalysed by formyltetrahydrofolate deformylase: purU (V1351_05125).

Modules complete in this genome
- Glycine cleavage system (M00621)
